Drug-mediated inhibition of ERBB2 signaling

Organism: Schizosaccharomyces pombe
Source: Reactome R-SPO-9652282

Inferred computationally, by protein orthology, from the curated human pathway; names of forms and residue numbers follow that pathway's proteins.

PMID: 15173008, 17575237, 17942920, 1350088, 15374980, 28274957, 15256466, 15093539, 20145185, 29490608, 18978815, 18408761, 11278435, 2566907, 12214266

Parent pathway: Signaling by ERBB2

Steps:

(1) ERBB2 binds TKIs
Inputs: TKIs (ERBB2) [cytosol] + ERBB2:ERBIN:HSP90:CDC37 [plasma membrane]
Outputs: ERBB2:TKIs:ERBIN:HSP90:CDC37 [plasma membrane]
Where:
  TKIs (ERBB2) = any of AEE788, AZ5104, Afatinib, CP-724714, CI-1033, Tykerb, HKI-272, Sapitinib, XL647
  AEE788 = AEE788 [Guide to Pharmacology:7643]
  AZ5104 = AZ5104 [Guide to Pharmacology:11580]
  Afatinib = afatinib [Guide to Pharmacology:5667]
  CP-724714 = CP-724714 [Guide to Pharmacology:7883]
  CI-1033 = canertinib [Guide to Pharmacology:5675]
  Tykerb = lapatinib [Guide to Pharmacology:5692]
  HKI-272 = neratinib [Guide to Pharmacology:5686]
  Sapitinib = sapitinib [Guide to Pharmacology:7717]
  XL647 = tesevatinib [Guide to Pharmacology:7944]
  ERBB2:ERBIN:HSP90:CDC37 = complex of Ghost homologue of ERBB2, CDC37, ERBIN (cyr1), HSP90
  CDC37 (as a complex) = complex of 2 CDC37
  HSP90 = complex of 2 HSP90AA1 (swo1)
  ERBB2:TKIs:ERBIN:HSP90:CDC37 = complex of CDC37, ERBIN (cyr1), ERBB2:TKIs, HSP90
  ERBB2:TKIs = complex of Ghost homologue of ERBB2, TKIs (ERBB2)
PMID: 15173008, 17575237, 17942920, 15374980, 28274957, 15256466, 12214266, 20145185, 18408761, 11278435

Participating genes (3): cdc37, cyr1, swo1